Purine nucleoside salvage in Etheostoma spectabile

Class: Purine metabolism. Proteins placed by automatic annotation (unreviewed entries).

Member: purine-nucleoside phosphorylase (EC 2.4.2.1). Genes: FQN60_016649 (A0A5J5D1E4), FQN60_014463 (A0A5J5DAG1)
  guanosine + phosphate = alpha-D-ribose 1-phosphate + guanine [RHEA:13233]
  inosine + phosphate = alpha-D-ribose 1-phosphate + hypoxanthine [RHEA:27646]
  2'-deoxyinosine + phosphate = 2-deoxy-alpha-D-ribose 1-phosphate + hypoxanthine [RHEA:27750]
  2'-deoxyguanosine + phosphate = 2-deoxy-alpha-D-ribose 1-phosphate + guanine [RHEA:27738]
